Anaplerotic Reactions in Nocardia harenae NBRC 108248
Subsystem of EMBL GEMs Nocardia harenae NBRC 108248, a genome-scale metabolic model of Nocardia harenae NBRC 108248. It holds 8 reactions and 8 genes.
The model file names no subsystems; reactions are grouped by the subsystem or pathway that their identifiers have in BiGG, VMH, KEGG or MetaCyc, so a group may be only a fragment of its pathway.

reaction | equation | compartment | EC | gene rule | PMID
ICL: Isocitrate lyase | Isocitrate → Glyoxylate + Succinate | cytosol | 4.1.3.1 | WP_067653848.1 | -
MALS: Malate synthase | Acetyl-CoA + Glyoxylate + H2O → Coenzyme A + H+ + L-Malate | cytosol | 2.3.3.9 | WP_067659587.1 | -
ME1: Malic enzyme (NAD) | L-Malate + Nicotinamide adenine dinucleotide → CO2 + Nicotinamide adenine dinucleotide - reduced + Pyruvate | cytosol | 1.1.1.39 | WP_067653511.1 | -
ME2: Malic enzyme (NADP) | L-Malate + Nicotinamide adenine dinucleotide phosphate → CO2 + Nicotinamide adenine dinucleotide phosphate - reduced + Pyruvate | cytosol | 1.1.1.40 | WP_067653511.1 | -
PPA: Inorganic diphosphatase | H2O + Diphosphate → H+ + 2 Phosphate | cytosol | 3.6.1.1 | WP_067648026.1 or WP_067653763.1 or WP_084505540.1 | -
PPA2: Inorganic triphosphatase | H2O + Inorganic triphosphate → H+ + Phosphate + Diphosphate | cytosol | 3.6.1.25 | WP_067653763.1 | -
PPC: Phosphoenolpyruvate carboxylase | CO2 + H2O + Phosphoenolpyruvate → H+ + Oxaloacetate + Phosphate | cytosol | 4.1.1.31 | WP_067655612.1 | -
PPCK: Phosphoenolpyruvate carboxykinase | ATP + Oxaloacetate → ADP + CO2 + Phosphoenolpyruvate | cytosol | 4.1.1.49 | WP_067660304.1 | -